Target: Samd5
Organism: Mus musculus (translated from human by orthology)
Identifier: A0A0R4J186

Regulation collected from pathway and interaction resources:
- Egr4 (Early growth response protein 4) induces transcription of Samd5 [Pavlidis2021; PMID 25411851]